Organism: Calamus simplicifolius
Source: MapMan bin assignment (PLAZA 5.0)

ATPase component (2):
CALSI_Maker00045811, CALSI_Maker00039216

Component ARP5 (1):
CALSI_Maker00048463

Component ARP8 (1):
CALSI_Maker00036758

Component IES6 (3):
CALSI_Maker00005393, CALSI_Maker00009811, CALSI_Maker00009819

Component IES2 (3):
CALSI_Maker00002087, CALSI_Maker00004886, CALSI_Maker00017674

MapMan bin: Chromatin organisation > nucleosome remodeling > INO80 chromatin remodeling complex
Identifier: 12.4.3
Parent bin: Chromatin organisation > nucleosome remodeling
Child terms with annotated genes: Chromatin organisation > nucleosome remodeling > INO80 chromatin remodeling complex > ATPase component Ino80 (2); Chromatin organisation > nucleosome remodeling > INO80 chromatin remodeling complex > component ARP5 (1); Chromatin organisation > nucleosome remodeling > INO80 chromatin remodeling complex > component ARP8 (1); Chromatin organisation > nucleosome remodeling > INO80 chromatin remodeling complex > component IES6 (3); Chromatin organisation > nucleosome remodeling > INO80 chromatin remodeling complex > component IES2 (3)
